Protein lipoylation via endogenous pathway in Paenibacillus paeoniae

Class: Protein modification. Proteins placed by automatic annotation (unreviewed entries).

Sub-pathway: protein N(6)-(lipoyl)lysine from octanoyl-[acyl-carrier-protein]
Step 1 of 2: lipoyl(octanoyl) transferase (EC 2.3.1.181). Genes: lipB (DX130_10070, A0A371PMG5)
  octanoyl-[ACP] + L-lysyl-[protein] = N(6)-octanoyl-L-lysyl-[protein] + holo-[ACP] + H(+) [RHEA:17665]
